Auxin biosynthesis in Rhizobium skierniewicense

Class: Plant hormone metabolism. Proteins placed by automatic annotation (unreviewed entries).

Member: tryptophan 2-monooxygenase (EC 1.13.12.3). Genes: GGQ73_003377 (A0A7W6C804)
  L-tryptophan + O2 = indole-3-acetamide + CO2 + H2O [RHEA:16165]
